CD28 co-stimulation

Organism: Dictyostelium discoideum
Source: Reactome R-DDI-389356; GO: T cell costimulation (GO:0031295)

Inferred computationally, by protein orthology, from the curated human pathway; names of forms and residue numbers follow that pathway's proteins.

Evidence (PubMed): 16903911, 11905831, 8609386, 11861596, 22732586, 11910893, 8649453, 7524075, 12165654, 23470321

Parent pathway: Costimulation by the CD28 family
Sub-pathways:
- CD28 dependent PI3K/Akt signaling
- CD28 dependent Vav1 pathway

Participating genes (sub-pathways included) (13): DDB_G0273293, DDB_G0288795, lst8, pakA, pakB, pakC, pakD, pdkA, piaA, pkbA, rac1A, ripA, tor